CTP biosynthesis via salvage pathway in Lepidothrix coronata

Class: Pyrimidine metabolism. Proteins placed by automatic annotation (unreviewed entries).

Sub-pathway: CTP from cytidine
Step 1 of 3: uridine/cytidine kinase (EC 2.7.1.48). Genes: UCK2 (A0A6J0HC84), UCKL1 (A0A6J0IQ19)
  uridine + ATP = UMP + ADP + H(+) [RHEA:16825]
  cytidine + ATP = CMP + ADP + H(+) [RHEA:24674]
Step 1 of 3: uridine/cytidine kinase (EC 2.7.1.48). Genes: UCK1 (A0A6J0GUI6), UCKL1 (A0A6J0IPP9)
  cytidine + ATP = CMP + ADP + H(+) [RHEA:24674]
  uridine + ATP = UMP + ADP + H(+) [RHEA:16825]
